MapMan bin: Multi-process regulation > phosphatidylinositol and inositol phosphate system > biosynthesis > phosphatidylinositol kinase activities > phosphatidylinositol 4-phosphate 5-kinase (PIP5K)
Species: Cardamine hirsuta
Database: MapMan bin assignment (PLAZA 5.0)
Identifier: 27.5.1.4.3
Parent bin: Multi-process regulation > phosphatidylinositol and inositol phosphate system > biosynthesis > phosphatidylinositol kinase activities

Genes assigned to this bin (11):
- CARHR000910
- CARHR011120
- CARHR022340
- CARHR051930
- CARHR071250
- CARHR082700
- CARHR084430
- CARHR118370
- CARHR136290
- CARHR167110
- CARHR249110
